A KEGG organism pathway
Organism: Candidatus Mycalebacterium zealandia (Prokaryotes > Bacteria > Thermodesulfobacteriota > Mycalebacterium)
The steps and any description are KEGG's general ones. This genome's genes are matched to them by orthology.
Only part of this genome's gene assignments is listed here.

Reaction sequence 1 (genes listed for only part of it)
(1) D-Glyceraldehyde 3-phosphate + Pyruvate <=> 1-Deoxy-D-xylulose 5-phosphate. Reaction R05636.
(2) 1-Deoxy-D-xylulose 5-phosphate => 2-C-Methyl-D-erythritol 4-phosphate. Reaction R05688.
(3) 2-C-Methyl-D-erythritol 4-phosphate => 4-(Cytidine 5'-diphospho)-2-C-methyl-D-erythritol. 2-C-Methyl-D-erythritol 4-phosphate + CTP <=> 4-(Cytidine 5'-diphospho)-2-C-methyl-D-erythritol + Diphosphate (R05633, EC 2.7.7.60). Catalysed by 2-C-methyl-D-erythritol 4-phosphate cytidylyltransferase: GKS04_01435.
(4) 4-(Cytidine 5'-diphospho)-2-C-methyl-D-erythritol => 2-Phospho-4-(cytidine 5'-diphospho)-2-C-methyl-D-erythritol. 4-(Cytidine 5'-diphospho)-2-C-methyl-D-erythritol + ATP <=> 2-Phospho-4-(cytidine 5'-diphospho)-2-C-methyl-D-erythritol + ADP (R05634, EC 2.7.1.148). Catalysed by 4-diphosphocytidyl-2-C-methyl-D-erythritol kinase: ispE (GKS04_00250).
(5) 2-Phospho-4-(cytidine 5'-diphospho)-2-C-methyl-D-erythritol => 2-C-Methyl-D-erythritol 2,4-cyclodiphosphate. Reaction R05637.
(6) 2-C-Methyl-D-erythritol 2,4-cyclodiphosphate => 1-Hydroxy-2-methyl-2-butenyl 4-diphosphate. 2-C-Methyl-D-erythritol 2,4-cyclodiphosphate + 2 Reduced ferredoxin <=> 1-Hydroxy-2-methyl-2-butenyl 4-diphosphate + H2O + 2 Oxidized ferredoxin (R08689, EC 1.17.7.1). Catalysed by (E)-4-hydroxy-3-methylbut-2-enyl-diphosphate synthase: ispG (GKS04_02500). Alternatively: 1-Hydroxy-2-methyl-2-butenyl 4-diphosphate + H2O + Oxidized flavodoxin <=> 2-C-Methyl-D-erythritol 2,4-cyclodiphosphate + Reduced flavodoxin (R10859, EC 1.17.7.3). Catalysed by (E)-4-hydroxy-3-methylbut-2-enyl-diphosphate synthase: ispG.
(7) 1-Hydroxy-2-methyl-2-butenyl 4-diphosphate => Isopentenyl diphosphate. 1-Hydroxy-2-methyl-2-butenyl 4-diphosphate + 2 Reduced ferredoxin + 2 H+ <=> Isopentenyl diphosphate + 2 Oxidized ferredoxin + H2O (R05884, EC 1.17.7.4). Catalysed by 4-hydroxy-3-methylbut-2-en-1-yl diphosphate reductase: ispH (GKS04_05335).
(8) Isopentenyl diphosphate <=> Dimethylallyl diphosphate. Reaction R01123.

Reaction sequence 2
(1) Dimethylallyl diphosphate + Isopentenyl diphosphate => Geranyl diphosphate. Dimethylallyl diphosphate + Isopentenyl diphosphate <=> Diphosphate + Geranyl diphosphate (R01658, EC 2.5.1.1). Catalysed by geranylgeranyl diphosphate synthase, type II: GKS04_03685.
(2) Geranyl diphosphate + Isopentenyl diphosphate => trans,trans-Farnesyl diphosphate. Geranyl diphosphate + Isopentenyl diphosphate <=> Diphosphate + trans,trans-Farnesyl diphosphate (R02003, EC 2.5.1.10). Catalysed by geranylgeranyl diphosphate synthase, type II: GKS04_03685.
(3) trans,trans-Farnesyl diphosphate + Isopentenyl diphosphate => Geranylgeranyl diphosphate. trans,trans-Farnesyl diphosphate + Isopentenyl diphosphate <=> Diphosphate + Geranylgeranyl diphosphate (R02061, EC 2.5.1.29). Catalysed by geranylgeranyl diphosphate synthase, type II: GKS04_03685.

Further reactions
  1-Hydroxy-2-methyl-2-butenyl 4-diphosphate => Dimethylallyl diphosphate. Dimethylallyl diphosphate + 2 Oxidized ferredoxin + H2O <=> 1-Hydroxy-2-methyl-2-butenyl 4-diphosphate + 2 Reduced ferredoxin + 2 H+ (R08210, EC 1.17.7.4). Catalysed by 4-hydroxy-3-methylbut-2-en-1-yl diphosphate reductase: ispH.
  trans,trans-Farnesyl diphosphate => di-trans,poly-cis-Undecaprenyl diphosphate. trans,trans-Farnesyl diphosphate + 8 Isopentenyl diphosphate <=> di-trans,poly-cis-Undecaprenyl diphosphate + 8 Diphosphate (R06447, EC 2.5.1.31). Catalysed by undecaprenyl diphosphate synthase: uppS (GKS04_05905).

Name of this pathway: Terpenoid backbone biosynthesis - Candidatus Mycalebacterium zealandia
KEGG pathway mzl00900
Class: Metabolism > Metabolism of terpenoids and polyketides
